Riboflavin biosynthesis in Desulfurobacterium atlanticum

Class: Cofactor biosynthesis. Proteins placed by automatic annotation (unreviewed entries).

Sub-pathway: 2-hydroxy-3-oxobutyl phosphate from D-ribulose 5-phosphate
Step 1 of 1: 3,4-dihydroxy-2-butanone-4-phosphate synthase (EC 4.1.99.12); GTP cyclohydrolase II (EC 3.5.4.25). Genes: ribBA (SAMN06265340_10524, A0A238YUJ1)
  D-ribulose 5-phosphate = (2S)-2-hydroxy-3-oxobutyl phosphate + formate + H(+) [RHEA:18457]
  GTP + 4 H2O = 2,5-diamino-6-hydroxy-4-(5-phosphoribosylamino)-pyrimidine + formate + 2 phosphate + 3 H(+) [RHEA:23704]

Sub-pathway: 5-amino-6-(D-ribitylamino)uracil from GTP
Step 2 of 4: diaminohydroxyphosphoribosylaminopyrimidine deaminase (EC 3.5.4.26); 5-amino-6-(5-phosphoribosylamino)uracil reductase (EC 1.1.1.193). Genes: SAMN06265340_11825 (A0A239ABG1)
  2,5-diamino-6-hydroxy-4-(5-phosphoribosylamino)-pyrimidine + H2O + H(+) = 5-amino-6-(5-phospho-D-ribosylamino)uracil + NH4(+) [RHEA:21868]
  5-amino-6-(5-phospho-D-ribitylamino)uracil + NADP(+) = 5-amino-6-(5-phospho-D-ribosylamino)uracil + NADPH + H(+) [RHEA:17845]

Sub-pathway: riboflavin from 2-hydroxy-3-oxobutyl phosphate and 5-amino-6-(D-ribitylamino)uracil
Step 1 of 2: 6,7-dimethyl-8-ribityllumazine synthase (EC 2.5.1.78). Genes: ribH (SAMN06265340_10328, A0A238YCD6)
  (2S)-2-hydroxy-3-oxobutyl phosphate + 5-amino-6-(D-ribitylamino)uracil = 6,7-dimethyl-8-(1-D-ribityl)lumazine + phosphate + 2 H2O + H(+) [RHEA:26152]

Not placed at a step:
Other members. Genes: SAMN06265340_10198 (A0A238XPL3)
